MapMan bin: Photosynthesis > photophosphorylation > ATP synthase complex > membrane CF0 subcomplex > subunit b_
Species: Triticum dicoccoides
Database: MapMan bin assignment (PLAZA 5.0)
Identifier: 1.1.9.1.3
Parent bin: Photosynthesis > photophosphorylation > ATP synthase complex > membrane CF0 subcomplex

Genes assigned to this bin (2):
- LOC119285301 (ATP synthase subunit b', chloroplastic-like)
- LOC119290796 (ATP synthase subunit b', chloroplastic-like)
